Disease: systolic heart failure
Species: Mus musculus
Database: Rat Genome Database disease ontology annotations
Description: Heart failure caused by abnormal myocardial contraction during SYSTOLE leading to defective cardiac emptying.
Identifier: DOID:9651
Synonyms: Systolic Heart Failures
Parent terms: is a congestive heart failure
Evidence codes: ISO sequence orthology

Genes annotated directly (5):
- Bmp10 (bone morphogenetic protein 10): ISO from CTD PMID:31712309
- Dsg2 (desmoglein 2): ISO from ClinVar PMID:23861362
- Hspa1a (heat shock protein family A (Hsp70) member 1A): disease progression, ISO PMID:23564583
- Myh6 (myosin, heavy polypeptide 6, cardiac muscle, alpha): ISO from CTD PMID:31078745
- Nppb (natriuretic peptide type B): ISO PMID:23122795; ISO PMID:23725445
